Cholesterol biosynthesis in Echinococcus multilocularis

Class: Steroid biosynthesis. Proteins placed by automatic annotation (unreviewed entries).

Member: diphosphomevalonate decarboxylase (EC 4.1.1.33). Genes: A0A068Y5N0
  (R)-5-diphosphomevalonate + ATP = isopentenyl diphosphate + ADP + CO2 + phosphate [RHEA:23732]
